Carbohydrate-active enzymes of one genome, by CAZy family (locus or protein name [GenBank protein]).
Glycoside Hydrolases (GH) in 35 proteins; GlycosylTransferases (GT) in 28 proteins; Carbohydrate Esterases (CE) in 1 proteins; Carbohydrate-Binding Modules (CBM) in 6 proteins

GH1
  DDV21_001015 [AXQ77752.1]
  DDV21_002430 [AXQ78008.1]
  DDV21_005880 [AXQ78638.1]
  DDV21_008370 [AXQ79099.1]
  DDV21_005970 [AXQ78655.1]
  DDV21_006555 [AXQ78767.1]
  DDV21_005085 [AXQ78497.1]
  DDV21_009495 (LacG) [AXQ79293.1]
  DDV21_005840 [AXQ78632.1]
  DDV21_005110 [AXQ78502.1]
GH3
  DDV21_001535 [AXQ77843.1]
GH4
  DDV21_000900 [AXQ77734.1]
GH8
  DDV21_007815 [AXQ78998.1]
GH13
  DDV21_008315 [AXQ79089.1]
  DDV21_001380 (TreC) [AXQ79688.1]
GH23
  DDV21_006020 [AXQ78665.1]
GH25
  DDV21_007310 [AXQ79751.1]
  DDV21_010165 [AXQ79415.1]
  DDV21_008120 [AXQ79052.1]
GH32
  DDV21_001245 [AXQ77793.1]
  DDV21_008815 [AXQ79175.1]
  DDV21_002405 [AXQ78003.1]
  DDV21_002395 [AXQ78002.1]
GH35
  DDV21_003185 [AXQ78150.1]
GH70
  DDV21_006420 [AXQ78741.1]
GH73
  DDV21_007015 [AXQ78851.1]
  DDV21_009655 [AXQ79323.1]
GH77
  DDV21_007425 (MalQ) [AXQ78924.1]
GH135
  DDV21_003065 [AXQ78128.1]
GH170
  DDV21_005820 [AXQ78629.1]
GHnc
  DDV21_005565 [AXQ78584.1]
  DDV21_010200 [AXQ79421.1]
  DDV21_011580 [AXQ79795.1]
GT1
  DDV21_008915 [AXQ79193.1]
GT2
  DDV21_005290 (fragment) [AXQ78536.1]
  DDV21_007335 [AXQ78907.1]
  DDV21_008910 [AXQ79192.1]
  DDV21_007820 [AXQ78999.1]
  DDV21_007350 [AXQ78910.1]
  DDV21_007200 [AXQ78883.1]
  DDV21_007315 [AXQ78903.1]
GT4
  DDV21_008310 [AXQ79088.1]
  DDV21_008305 [AXQ79087.1]
  DDV21_007170 (GtfA) [AXQ78877.1]
  DDV21_005295 [AXQ78537.1]
  DDV21_007355 [AXQ78911.1]
  DDV21_007900 [AXQ79014.1]
GT5
  DDV21_004325 (GlgA) [AXQ78356.1]
GT8
  DDV21_005890 [AXQ78640.1]
  DDV21_007165 (GtfB) [AXQ78876.1]
GT28
  DDV21_003500 [AXQ78208.1]
GT35
  DDV21_007420 (GlgP) [AXQ78923.1]
  DDV21_004330 [AXQ79720.1]
GT51
  DDV21_009215 [AXQ79241.1]
  DDV21_000960 [AXQ77745.1]
  DDV21_000730 [AXQ77703.1]
GT111
  DDV21_005275 [AXQ78533.1]
GT113
  DDV21_005300 [AXQ78538.1]
GT119
  DDV21_008085 [AXQ79756.1]
  DDV21_007735 [AXQ78985.1]
GT125
  DDV21_005280 [AXQ78534.1]
CE9
  DDV21_003210 (NagA) [AXQ78155.1]
CBM41+CBM48+GH13
  DDV21_004305 (PulA) [AXQ79719.1]
CBM48+GH13
  DDV21_004310 (GlgB) [AXQ78353.1]
CBM50
  DDV21_011585 [AXQ79654.1]
  DDV21_001925 [AXQ77912.1]
  DDV21_000345 [AXQ77646.1]

Together, these records describe Streptococcus chenjunshii Z15.